# Zpz_sc03663.1.g00040.1.am.mk targets (part 5 of 15)

Organism: Zoysia pacifica
Source: PlantRegMap

Genes with the motif in their promoter, continued:
Zpz_sc02065.1.g00020.1.am.mkhc, Zpz_sc03412.1.g00080.1.sm.mk, Zpz_sc01435.1.g00100.1.sm.mkhc, Zpz_sc00962.1.g00120.1.sm.mkhc, Zpz_sc01335.1.g00120.1.sm.mkhc, Zpz_sc00041.1.g00070.1.sm.mk, Zpz_sc00022.1.g00520.1.am.mk, Zpz_sc00452.1.g00230.1.am.mk, Zpz_sc00227.1.g00510.1.sm.mk, Zpz_sc09386.1.g00010.1.am.mk, Zpz_sc01719.1.g00130.1.sm.mkhc, Zpz_sc00003.1.g00520.1.sm.mkhc, Zpz_sc00459.1.g00150.1.sm.mkhc, Zpz_sc02277.1.g00070.1.sm.mkhc, Zpz_sc04211.1.g00010.1.am.mk, Zpz_sc01872.1.g00100.1.am.mk, Zpz_sc01534.1.g00020.1.am.mk, Zpz_sc00027.1.g00860.1.am.mk, Zpz_sc00703.1.g00270.1.am.mkhc, Zpz_sc00806.1.g00040.1.am.mkhc, Zpz_sc01388.1.g00100.1.am.mk, Zpz_sc00158.1.g00410.1.sm.mkhc, Zpz_sc00389.1.g00120.1.am.mkhc, Zpz_sc00201.1.g00150.1.sm.mkhc, Zpz_sc02663.1.g00010.1.sm.mkhc,
Zpz_sc00572.1.g00090.1.am.mk, Zpz_sc04284.1.g00010.1.sm.mkhc, Zpz_sc00218.1.g00090.1.am.mk, Zpz_sc00553.1.g00220.1.am.mk, Zpz_sc00754.1.g00020.1.am.mk, Zpz_sc01250.1.g00150.1.am.mk, Zpz_sc00424.1.g00170.1.sm.mkhc, Zpz_sc02686.1.g00060.1.am.mk, Zpz_sc00888.1.g00270.1.am.mk, Zpz_sc01194.1.g00120.1.sm.mk, Zpz_sc01993.1.g00070.1.am.mk, Zpz_sc00792.1.g00240.1.am.mk, Zpz_sc00043.1.g00130.1.sm.mkhc, Zpz_sc00137.1.g00050.1.sm.mk, Zpz_sc03967.1.g00010.1.am.mk, Zpz_sc00532.1.g00220.1.am.mkhc, Zpz_sc00925.1.g00030.1.am.mk, Zpz_sc00121.1.g00380.1.sm.mkhc, Zpz_sc02964.1.g00050.1.sm.mkhc, Zpz_sc01559.1.g00200.1.am.mk, Zpz_sc00524.1.g00040.1.sm.mkhc, Zpz_sc00069.1.g00370.1.am.mk, Zpz_sc00028.1.g00170.1.am.mk, Zpz_sc01081.1.g00230.1.sm.mkhc, Zpz_sc00239.1.g00260.1.am.mk,
Zpz_sc01226.1.g00130.1.am.mk, Zpz_sc00687.1.g00160.1.am.mk, Zpz_sc00763.1.g00190.1.sm.mk, Zpz_sc02450.1.g00030.1.am.mk, Zpz_sc00495.1.g00250.1.am.mk, Zpz_sc01822.1.g00130.1.am.mk, Zpz_sc00805.1.g00090.1.am.mk, Zpz_sc00470.1.g00360.1.sm.mkhc, Zpz_sc00970.1.g00010.1.am.mk, Zpz_sc00034.1.g00370.1.am.mk, Zpz_sc02601.1.g00050.1.am.mk, Zpz_sc01125.1.g00120.1.am.mkhc, Zpz_sc05468.1.g00020.1.sm.mk, Zpz_sc00719.1.g00240.1.am.mk, Zpz_sc00848.1.g00110.1.am.mk, Zpz_sc03263.1.g00060.1.sm.mkhc, Zpz_sc00294.1.g00310.1.am.mkhc, Zpz_sc00334.1.g00280.1.sm.mk, Zpz_sc02267.1.g00060.1.am.mk, Zpz_sc06244.1.g00010.1.am.mk, Zpz_sc00069.1.g00450.1.am.mk, Zpz_sc06562.1.g00010.1.am.mk, Zpz_sc02100.1.g00030.1.sm.mk, Zpz_sc01045.1.g00240.1.am.mkhc, Zpz_sc00486.1.g00150.1.am.mk,
Zpz_sc00115.1.g00400.1.sm.mkhc, Zpz_sc02320.1.g00030.1.am.mk, Zpz_sc00050.1.g00500.1.am.mk, Zpz_sc01056.1.g00070.1.sm.mkhc, Zpz_sc01487.1.g00040.1.am.mk, Zpz_sc01647.1.g00160.1.sm.mkhc, Zpz_sc00491.1.g00270.1.sm.mkhc, Zpz_sc02000.1.g00020.1.am.mk, Zpz_sc01081.1.g00140.1.am.mkhc, Zpz_sc01457.1.g00040.1.sm.mkhc, Zpz_sc00210.1.g00400.1.am.mk, Zpz_sc02775.1.g00070.1.am.mk, Zpz_sc02346.1.g00080.1.sm.mkhc, Zpz_sc00713.1.g00020.1.am.mk, Zpz_sc00883.1.g00020.1.sm.mk, Zpz_sc04702.1.g00010.1.am.mk, Zpz_sc01547.1.g00100.1.sm.mk, Zpz_sc00313.1.g00370.1.sm.mk, Zpz_sc00168.1.g00660.1.sm.mk, Zpz_sc03266.1.g00040.1.am.mk, Zpz_sc04405.1.g00030.1.sm.mk, Zpz_sc02166.1.g00070.1.sm.mk, Zpz_sc00414.1.g00060.1.sm.mk, Zpz_sc00403.1.g00350.1.sm.mk, Zpz_sc01643.1.g00080.1.sm.mkhc,
Zpz_sc00416.1.g00190.1.sm.mk, Zpz_sc00130.1.g00330.1.sm.mk, Zpz_sc00046.1.g00100.1.am.mk, Zpz_sc01453.1.g00150.1.am.mk, Zpz_sc01521.1.g00080.1.sm.mkhc, Zpz_sc01844.1.g00050.1.am.mk, Zpz_sc02629.1.g00050.1.sm.mk, Zpz_sc00589.1.g00150.1.am.mkhc, Zpz_sc01790.1.g00080.1.am.mk, Zpz_sc00150.1.g00430.1.am.mk, Zpz_sc00033.1.g00910.1.sm.mkhc, Zpz_sc02443.1.g00070.1.am.mk, Zpz_sc01414.1.g00080.1.am.mk, Zpz_sc00411.1.g00320.1.sm.mkhc, Zpz_sc00876.1.g00190.1.am.mk, Zpz_sc00115.1.g00360.1.am.mk, Zpz_sc00360.1.g00180.1.sm.mkhc, Zpz_sc00004.1.g01050.1.sm.mkhc, Zpz_sc00050.1.g00310.1.am.mk, Zpz_sc02420.1.g00070.1.sm.mk, Zpz_sc09907.1.g00010.1.sm.mk, Zpz_sc00031.1.g00470.1.am.mk, Zpz_sc01972.1.g00050.1.am.mk, Zpz_sc01714.1.g00080.1.sm.mk, Zpz_sc01825.1.g00020.1.sm.mkhc,
Zpz_sc01301.1.g00160.1.am.mk, Zpz_sc00378.1.g00180.1.sm.mk, Zpz_sc05131.1.g00030.1.am.mk, Zpz_sc00068.1.g00400.1.sm.mkhc, Zpz_sc00039.1.g00390.1.am.mk, Zpz_sc01142.1.g00160.1.sm.mkhc, Zpz_sc02888.1.g00080.1.sm.mk, Zpz_sc00346.1.g00340.1.sm.mk, Zpz_sc00097.1.g00380.1.sm.mkhc, Zpz_sc00040.1.g00650.1.am.mkhc, Zpz_sc00945.1.g00160.1.sm.mkhc, Zpz_sc02064.1.g00010.1.am.mk, Zpz_sc02006.1.g00090.1.am.mkhc, Zpz_sc01488.1.g00050.1.sm.mk, Zpz_sc00750.1.g00020.1.sm.mk, Zpz_sc00127.1.g00390.1.sm.mkhc, Zpz_sc01236.1.g00110.1.sm.mkhc, Zpz_sc00069.1.g00560.1.sm.mk, Zpz_sc00522.1.g00340.1.sm.mk, Zpz_sc00609.1.g00140.1.am.mk, Zpz_sc03360.1.g00030.1.sm.mkhc, Zpz_sc03569.1.g00010.1.am.mk, Zpz_sc00074.1.g00580.1.sm.mkhc, Zpz_sc01547.1.g00090.1.am.mk, Zpz_sc00982.1.g00030.1.sm.mkhc,
Zpz_sc00742.1.g00010.1.am.mk, Zpz_sc00691.1.g00150.1.am.mk, Zpz_sc00091.1.g00290.1.es.mkhc, Zpz_sc01555.1.g00050.1.sm.mkhc, Zpz_sc00429.1.g00050.1.sm.mkhc, Zpz_sc00310.1.g00220.1.am.mkhc, Zpz_sc00168.1.g00620.1.sm.mkhc, Zpz_sc00453.1.g00240.1.sm.mkhc, Zpz_sc03388.1.g00050.1.sm.mkhc, Zpz_sc00382.1.g00260.1.am.mk, Zpz_sc00257.1.g00360.1.am.mk, Zpz_sc01770.1.g00050.1.sm.mk, Zpz_sc01042.1.g00080.1.sm.mk, Zpz_sc00188.1.g00090.1.am.mk, Zpz_sc00243.1.g00380.1.am.mk, Zpz_sc00044.1.g00020.1.am.mk, Zpz_sc00460.1.g00080.1.sm.mk, Zpz_sc02528.1.g00040.1.am.mk, Zpz_sc00385.1.g00330.1.am.mk, Zpz_sc00703.1.g00110.1.sm.mkhc, Zpz_sc01952.1.g00100.1.am.mk, Zpz_sc00174.1.g00320.1.am.mk, Zpz_sc02431.1.g00110.1.am.mk, Zpz_sc00312.1.g00180.1.sm.mk, Zpz_sc00361.1.g00210.1.sm.mk,
Zpz_sc01482.1.g00030.1.sm.mkhc, Zpz_sc00109.1.g00580.1.am.mkhc, Zpz_sc00587.1.g00130.1.sm.mkhc, Zpz_sc02460.1.g00120.1.sm.mkhc, Zpz_sc00539.1.g00330.1.am.mk, Zpz_sc01684.1.g00080.1.am.mk, Zpz_sc00076.1.g00070.1.am.mk, Zpz_sc02627.1.g00010.1.am.mk, Zpz_sc02233.1.g00020.1.sm.mkhc, Zpz_sc00760.1.g00330.1.sm.mk, Zpz_sc03404.1.g00010.1.am.mk, Zpz_sc00364.1.g00080.1.sm.mk, Zpz_sc00955.1.g00080.1.sm.mk, Zpz_sc00004.1.g00300.1.am.mk, Zpz_sc00559.1.g00240.1.am.mk, Zpz_sc02515.1.g00040.1.sm.mk, Zpz_sc00002.1.g00240.1.sm.mk, Zpz_sc00189.1.g00230.1.sm.mk, Zpz_sc01311.1.g00090.1.am.mk, Zpz_sc01324.1.g00140.1.am.mk, Zpz_sc00168.1.g00240.1.am.mk, Zpz_sc00399.1.g00140.1.sm.mkhc, Zpz_sc00662.1.g00070.1.sm.mk, Zpz_sc02690.1.g00100.1.sm.mkhc, Zpz_sc07413.1.g00010.1.sm.mk,
Zpz_sc00201.1.g00060.1.sm.mk, Zpz_sc00387.1.g00060.1.am.mk, Zpz_sc03921.1.g00010.1.sm.mk, Zpz_sc00956.1.g00010.1.am.mk, Zpz_sc03557.1.g00040.1.sm.mk, Zpz_sc04360.1.g00020.1.sm.mkhc, Zpz_sc00002.1.g00090.1.sm.mk, Zpz_sc02445.1.g00040.1.sm.mk, Zpz_sc00028.1.g00100.1.am.mk, Zpz_sc04519.1.g00060.1.sm.mk, Zpz_sc00238.1.g00120.1.sm.mk, Zpz_sc01829.1.g00070.1.sm.mkhc, Zpz_sc00550.1.g00280.1.am.mk, Zpz_sc00484.1.g00160.1.am.mk, Zpz_sc00212.1.g00040.1.am.mk, Zpz_sc00876.1.g00020.1.sm.mkhc, Zpz_sc00001.1.g02260.1.sm.mkhc, Zpz_sc00065.1.g00090.1.am.mkhc, Zpz_sc03349.1.g00030.1.am.mkhc, Zpz_sc00062.1.g00440.1.am.mk, Zpz_sc00168.1.g00410.1.am.mk, Zpz_sc03110.1.g00040.1.sm.mkhc, Zpz_sc00186.1.g00240.1.sm.mkhc, Zpz_sc01884.1.g00150.1.sm.mk, Zpz_sc00931.1.g00180.1.am.mk,
Zpz_sc02438.1.g00080.1.am.mk, Zpz_sc00415.1.g00050.1.am.mk, Zpz_sc02617.1.g00070.1.sm.mk, Zpz_sc02164.1.g00060.1.am.mk, Zpz_sc00412.1.g00140.1.am.mk, Zpz_sc01547.1.g00190.1.am.mk, Zpz_sc01503.1.g00010.1.am.mk, Zpz_sc01381.1.g00060.1.am.mk, Zpz_sc04287.1.g00010.1.es.mkhc, Zpz_sc00278.1.g00100.1.am.mkhc, Zpz_sc03108.1.g00030.1.am.mkhc, Zpz_sc03837.1.g00050.1.am.mk, Zpz_sc00682.1.g00040.1.am.mk, Zpz_sc00197.1.g00020.1.am.mkhc, Zpz_sc00043.1.g00380.1.am.mk, Zpz_sc02691.1.g00030.1.sm.mk, Zpz_sc01723.1.g00220.1.am.mk, Zpz_sc00008.1.g00030.1.sm.mk, Zpz_sc03074.1.g00120.1.sm.mk, Zpz_sc01179.1.g00230.1.am.mk, Zpz_sc02398.1.g00010.1.am.mk, Zpz_sc00268.1.g00430.1.sm.mkhc, Zpz_sc01382.1.g00110.1.sm.mk, Zpz_sc00435.1.g00390.1.sm.mkhc, Zpz_sc00168.1.g00480.1.am.mk,
Zpz_sc00127.1.g00170.1.sm.mk, Zpz_sc00301.1.g00140.1.sm.mkhc, Zpz_sc00062.1.g00200.1.sm.mkhc, Zpz_sc00271.1.g00100.1.sm.mk, Zpz_sc00095.1.g00230.1.am.mk, Zpz_sc01733.1.g00160.1.am.mk, Zpz_sc00707.1.g00070.1.am.mk, Zpz_sc00057.1.g00400.1.am.mk, Zpz_sc00309.1.g00030.1.sm.mkhc, Zpz_sc00240.1.g00060.1.sm.mk, Zpz_sc00357.1.g00350.1.sm.mkhc, Zpz_sc00509.1.g00320.1.am.mk, Zpz_sc04911.1.g00010.1.am.mk, Zpz_sc02734.1.g00010.1.sm.mkhc, Zpz_sc00546.1.g00060.1.am.mkhc, Zpz_sc01413.1.g00150.1.sm.mkhc, Zpz_sc01828.1.g00020.1.sm.mk, Zpz_sc05006.1.g00010.1.sm.mk, Zpz_sc00529.1.g00140.1.sm.mkhc, Zpz_sc02162.1.g00040.1.sm.mkhc, Zpz_sc01168.1.g00050.1.am.mk, Zpz_sc02259.1.g00050.1.sm.mk, Zpz_sc01382.1.g00140.1.am.mk, Zpz_sc00274.1.g00130.1.sm.mkhc, Zpz_sc00976.1.g00020.1.sm.mkhc,
Zpz_sc00007.1.g00620.1.sm.mk, Zpz_sc00087.1.g00120.1.am.mk, Zpz_sc00235.1.g00420.1.am.mk, Zpz_sc00165.1.g00500.1.sm.mk, Zpz_sc01090.1.g00010.1.sm.mkhc, Zpz_sc03054.1.g00060.1.am.mk, Zpz_sc00003.1.g01690.1.sm.mk, Zpz_sc00821.1.g00100.1.am.mkhc, Zpz_sc03147.1.g00020.1.am.mk, Zpz_sc00114.1.g00120.1.am.mk, Zpz_sc03075.1.g00040.1.sm.mk, Zpz_sc00365.1.g00140.1.sm.mk, Zpz_sc00232.1.g00150.1.am.mkhc, Zpz_sc00581.1.g00080.1.am.mk, Zpz_sc00242.1.g00400.1.sm.mk, Zpz_sc00050.1.g00020.1.es.mkhc, Zpz_sc02754.1.g00010.1.am.mk, Zpz_sc03224.1.g00030.1.sm.mk, Zpz_sc03064.1.g00050.1.sm.mkhc, Zpz_sc00040.1.g00490.1.am.mk, Zpz_sc01578.1.g00050.1.sm.mk, Zpz_sc00157.1.g00420.1.am.mk, Zpz_sc01216.1.g00190.1.sm.mk, Zpz_sc00015.1.g01140.1.sm.mkhc, Zpz_sc00900.1.g00280.1.am.mkhc,
Zpz_sc00238.1.g00510.1.am.mkhc, Zpz_sc01312.1.g00080.1.es.mkhc, Zpz_sc00079.1.g00160.1.sm.mkhc, Zpz_sc02054.1.g00100.1.sm.mk, Zpz_sc00636.1.g00060.1.am.mk, Zpz_sc00423.1.g00010.1.am.mk, Zpz_sc01379.1.g00080.1.sm.mkhc, Zpz_sc02489.1.g00020.1.sm.mkhc, Zpz_sc02302.1.g00050.1.am.mk, Zpz_sc01653.1.g00030.1.sm.mk, Zpz_sc00727.1.g00090.1.am.mk, Zpz_sc00151.1.g00400.1.sm.mk, Zpz_sc00167.1.g00220.1.am.mk, Zpz_sc03031.1.g00060.1.sm.mkhc, Zpz_sc00309.1.g00040.1.am.mk, Zpz_sc00359.1.g00080.1.am.mk, Zpz_sc02021.1.g00070.1.sm.mkhc, Zpz_sc00080.1.g00260.1.am.mk, Zpz_sc01612.1.g00220.1.am.mk, Zpz_sc00411.1.g00260.1.sm.mkhc, Zpz_sc01421.1.g00070.1.am.mk, Zpz_sc00416.1.g00070.1.sm.mk, Zpz_sc00014.1.g00490.1.am.mk, Zpz_sc02247.1.g00040.1.sm.mkhc, Zpz_sc01833.1.g00020.1.sm.mkhc,
Zpz_sc06518.1.g00020.1.sm.mk, Zpz_sc00032.1.g00830.1.am.mk, Zpz_sc00413.1.g00010.1.am.mk, Zpz_sc01077.1.g00060.1.sm.mkhc, Zpz_sc00200.1.g00020.1.sm.mkhc, Zpz_sc00555.1.g00210.1.am.mk, Zpz_sc05139.1.g00010.1.am.mk, Zpz_sc01866.1.g00030.1.am.mk, Zpz_sc03705.1.g00040.1.sm.mkhc, Zpz_sc00035.1.g00810.1.am.mk, Zpz_sc01731.1.g00020.1.am.mk, Zpz_sc00304.1.g00450.1.sm.mk, Zpz_sc00257.1.g00400.1.sm.mkhc, Zpz_sc00617.1.g00020.1.sm.mk, Zpz_sc00095.1.g00040.1.sm.mkhc, Zpz_sc01610.1.g00200.1.am.mk, Zpz_sc00632.1.g00310.1.sm.mk, Zpz_sc05684.1.g00030.1.sm.mkhc, Zpz_sc06249.1.g00010.1.am.mk, Zpz_sc00185.1.g00010.1.am.mk, Zpz_sc04729.1.g00020.1.am.mk, Zpz_sc00001.1.g02950.1.am.mk, Zpz_sc03399.1.g00010.1.sm.mkhc, Zpz_sc01218.1.g00040.1.sm.mkhc, Zpz_sc01309.1.g00060.1.sm.mkhc,
Zpz_sc01164.1.g00200.1.sm.mk, Zpz_sc00448.1.g00070.1.am.mk, Zpz_sc00673.1.g00090.1.sm.mkhc, Zpz_sc04960.1.g00010.1.sm.mk, Zpz_sc03376.1.g00070.1.am.mk, Zpz_sc00527.1.g00200.1.sm.mkhc, Zpz_sc00438.1.g00280.1.sm.mk, Zpz_sc02643.1.g00050.1.am.mk, Zpz_sc00890.1.g00070.1.sm.mkhc, Zpz_sc01413.1.g00110.1.am.mk, Zpz_sc01067.1.g00050.1.am.mkhc, Zpz_sc02161.1.g00030.1.sm.mk, Zpz_sc00857.1.g00340.1.sm.mk, Zpz_sc00018.1.g00090.1.am.mk, Zpz_sc00022.1.g00740.1.sm.mkhc, Zpz_sc01747.1.g00020.1.am.mk, Zpz_sc01527.1.g00020.1.sm.mkhc, Zpz_sc00607.1.g00210.1.am.mk, Zpz_sc00033.1.g00220.1.am.mk, Zpz_sc00522.1.g00250.1.am.mk, Zpz_sc01354.1.g00060.1.sm.mkhc, Zpz_sc00003.1.g01860.1.sm.mk, Zpz_sc00907.1.g00030.1.sm.mkhc, Zpz_sc00928.1.g00200.1.am.mk, Zpz_sc00780.1.g00060.1.sm.mk,
Zpz_sc00931.1.g00070.1.sm.mkhc, Zpz_sc03376.1.g00040.1.sm.mk, Zpz_sc03927.1.g00070.1.sm.mkhc, Zpz_sc02126.1.g00110.1.am.mk, Zpz_sc00227.1.g00530.1.sm.mk, Zpz_sc06213.1.g00010.1.am.mk, Zpz_sc00396.1.g00100.1.am.mk, Zpz_sc00802.1.g00140.1.sm.mkhc, Zpz_sc00117.1.g00190.1.am.mk, Zpz_sc02678.1.g00010.1.sm.mkhc, Zpz_sc00172.1.g00330.1.sm.mkhc, Zpz_sc02558.1.g00010.1.am.mk, Zpz_sc00533.1.g00070.1.sm.mk, Zpz_sc00065.1.g00100.1.sm.mk, Zpz_sc00020.1.g00470.1.sm.mkhc, Zpz_sc00545.1.g00150.1.am.mkhc, Zpz_sc03539.1.g00050.1.am.mkhc, Zpz_sc00461.1.g00140.1.sm.mk, Zpz_sc00096.1.g00420.1.am.mk, Zpz_sc00957.1.g00220.1.sm.mk, Zpz_sc00148.1.g00630.1.sm.mkhc, Zpz_sc00636.1.g00070.1.sm.mk, Zpz_sc01324.1.g00130.1.sm.mk, Zpz_sc00547.1.g00130.1.am.mk, Zpz_sc03852.1.g00060.1.am.mk,
Zpz_sc00128.1.g00080.1.am.mk, Zpz_sc03330.1.g00010.1.sm.mk, Zpz_sc00264.1.g00450.1.am.mk, Zpz_sc04290.1.g00020.1.am.mk, Zpz_sc00281.1.g00550.1.am.mk, Zpz_sc03448.1.g00120.1.sm.mkhc, Zpz_sc01140.1.g00140.1.sm.mk, Zpz_sc02913.1.g00050.1.sm.mkhc, Zpz_sc01930.1.g00150.1.am.mk, Zpz_sc03024.1.g00070.1.sm.mk, Zpz_sc02144.1.g00050.1.am.mk, Zpz_sc00543.1.g00210.1.am.mk, Zpz_sc01317.1.g00200.1.am.mk, Zpz_sc02561.1.g00010.1.am.mk, Zpz_sc01998.1.g00020.1.am.mk, Zpz_sc00241.1.g00240.1.am.mk, Zpz_sc00870.1.g00190.1.sm.mk, Zpz_sc00517.1.g00130.1.am.mk, Zpz_sc05991.1.g00010.1.am.mk, Zpz_sc02258.1.g00050.1.am.mkhc, Zpz_sc00004.1.g01150.1.am.mk, Zpz_sc02658.1.g00030.1.sm.mk, Zpz_sc01864.1.g00100.1.am.mk, Zpz_sc00050.1.g00930.1.am.mk, Zpz_sc02919.1.g00020.1.sm.mk,
Zpz_sc01860.1.g00110.1.sm.mk, Zpz_sc00019.1.g00300.1.sm.mkhc, Zpz_sc00061.1.g00160.1.sm.mkhc, Zpz_sc04865.1.g00010.1.am.mkhc, Zpz_sc04258.1.g00030.1.am.mk, Zpz_sc02635.1.g00050.1.sm.mk, Zpz_sc01275.1.g00110.1.sm.mkhc, Zpz_sc00083.1.g00410.1.am.mk, Zpz_sc01418.1.g00040.1.sm.mkhc, Zpz_sc01647.1.g00170.1.sm.mk, Zpz_sc05660.1.g00030.1.sm.mkhc, Zpz_sc05630.1.g00010.1.sm.mk, Zpz_sc00057.1.g00120.1.sm.mk, Zpz_sc01073.1.g00080.1.sm.mkhc, Zpz_sc00621.1.g00020.1.sm.mkhc, Zpz_sc00378.1.g00190.1.sm.mkhc, Zpz_sc01128.1.g00190.1.sm.mkhc, Zpz_sc01255.1.g00080.1.am.mk, Zpz_sc04568.1.g00020.1.am.mk, Zpz_sc00334.1.g00150.1.sm.mk, Zpz_sc01707.1.g00170.1.am.mk, Zpz_sc00549.1.g00210.1.am.mk, Zpz_sc01742.1.g00060.1.am.mkhc, Zpz_sc00079.1.g00460.1.sm.mkhc, Zpz_sc00186.1.g00270.1.am.mk,
Zpz_sc03225.1.g00020.1.am.mk, Zpz_sc01168.1.g00070.1.sm.mk, Zpz_sc00739.1.g00140.1.am.mk, Zpz_sc00735.1.g00270.1.sm.mkhc, Zpz_sc00250.1.g00020.1.sm.mk, Zpz_sc00237.1.g00560.1.am.mk, Zpz_sc03261.1.g00050.1.am.mk, Zpz_sc01821.1.g00140.1.sm.mkhc, Zpz_sc08835.1.g00010.1.am.mk, Zpz_sc03935.1.g00070.1.am.mk, Zpz_sc03475.1.g00060.1.am.mkhc, Zpz_sc02084.1.g00050.1.am.mk, Zpz_sc01925.1.g00130.1.sm.mk, Zpz_sc00172.1.g00510.1.am.mk, Zpz_sc04026.1.g00050.1.sm.mkhc, Zpz_sc00394.1.g00040.1.sm.mkhc, Zpz_sc02401.1.g00030.1.sm.mkhc, Zpz_sc01401.1.g00130.1.sm.mkhc, Zpz_sc02955.1.g00070.1.sm.mkhc, Zpz_sc01417.1.g00060.1.am.mk, Zpz_sc00232.1.g00080.1.sm.mkhc, Zpz_sc00166.1.g00110.1.sm.mkhc, Zpz_sc00137.1.g00310.1.sm.mk, Zpz_sc01866.1.g00080.1.sm.mk, Zpz_sc00998.1.g00040.1.am.mk,
Zpz_sc00281.1.g00500.1.am.mk, Zpz_sc00702.1.g00120.1.sm.mkhc, Zpz_sc00121.1.g00300.1.es.mkhc, Zpz_sc01317.1.g00190.1.am.mk, Zpz_sc00403.1.g00010.1.sm.mkhc, Zpz_sc00696.1.g00010.1.am.mk, Zpz_sc00420.1.g00040.1.am.mk, Zpz_sc01441.1.g00030.1.am.mk, Zpz_sc02352.1.g00070.1.sm.mkhc, Zpz_sc04543.1.g00020.1.am.mk, Zpz_sc00739.1.g00130.1.sm.mk, Zpz_sc01923.1.g00060.1.am.mk, Zpz_sc02153.1.g00160.1.sm.mkhc, Zpz_sc00257.1.g00440.1.sm.mk, Zpz_sc00168.1.g00350.1.sm.mkhc, Zpz_sc01086.1.g00100.1.sm.mkhc, Zpz_sc00175.1.g00080.1.am.mk, Zpz_sc00002.1.g01240.1.es.mkhc, Zpz_sc00003.1.g02080.1.am.mk, Zpz_sc00064.1.g00430.1.sm.mkhc, Zpz_sc03491.1.g00060.1.sm.mk, Zpz_sc02655.1.g00080.1.sm.mkhc, Zpz_sc00948.1.g00120.1.am.mk, Zpz_sc00020.1.g01140.1.am.mk, Zpz_sc00278.1.g00140.1.sm.mk,
Zpz_sc00373.1.g00220.1.am.mk, Zpz_sc02331.1.g00030.1.am.mk, Zpz_sc02410.1.g00080.1.sm.mkhc, Zpz_sc02207.1.g00030.1.sm.mk, Zpz_sc01959.1.g00030.1.sm.mkhc, Zpz_sc00544.1.g00060.1.sm.mkhc, Zpz_sc03808.1.g00050.1.sm.mkhc, Zpz_sc00014.1.g00100.1.am.mk, Zpz_sc01271.1.g00140.1.am.mk, Zpz_sc00029.1.g00320.1.sm.mkhc, Zpz_sc01373.1.g00210.1.sm.mkhc, Zpz_sc01515.1.g00060.1.am.mk, Zpz_sc01250.1.g00130.1.sm.mkhc, Zpz_sc03827.1.g00030.1.sm.mkhc, Zpz_sc01372.1.g00040.1.am.mk, Zpz_sc01955.1.g00010.1.am.mk, Zpz_sc01231.1.g00020.1.sm.mk, Zpz_sc01782.1.g00030.1.am.mk, Zpz_sc02620.1.g00090.1.sm.mk, Zpz_sc00787.1.g00100.1.am.mkhc, Zpz_sc00321.1.g00140.1.sm.mk, Zpz_sc00722.1.g00170.1.sm.mk, Zpz_sc00368.1.g00010.1.am.mk, Zpz_sc03480.1.g00060.1.sm.mkhc, Zpz_sc03489.1.g00020.1.am.mk,
Zpz_sc01998.1.g00070.1.sm.mkhc, Zpz_sc00870.1.g00140.1.am.mk, Zpz_sc00103.1.g00610.1.sm.mk, Zpz_sc00155.1.g00530.1.sm.mk, Zpz_sc00764.1.g00070.1.sm.mkhc, Zpz_sc00579.1.g00190.1.sm.mkhc, Zpz_sc00051.1.g00040.1.sm.mk, Zpz_sc02400.1.g00060.1.am.mk, Zpz_sc00225.1.g00010.1.sm.mkhc, Zpz_sc04407.1.g00020.1.am.mk, Zpz_sc00462.1.g00070.1.am.mkhc, Zpz_sc03222.1.g00050.1.sm.mkhc, Zpz_sc01271.1.g00020.1.sm.mk, Zpz_sc03995.1.g00060.1.sm.mk, Zpz_sc00836.1.g00190.1.am.mk, Zpz_sc02278.1.g00040.1.sm.mkhc, Zpz_sc00172.1.g00450.1.sm.mk, Zpz_sc03032.1.g00060.1.am.mk, Zpz_sc00140.1.g00600.1.am.mk, Zpz_sc00132.1.g00040.1.am.mk, Zpz_sc09529.1.g00010.1.am.mk, Zpz_sc04239.1.g00010.1.am.mk, Zpz_sc00686.1.g00070.1.sm.mk, Zpz_sc00141.1.g00220.1.am.mk, Zpz_sc01179.1.g00150.1.am.mkhc,
Zpz_sc02489.1.g00070.1.sm.mk, Zpz_sc02378.1.g00030.1.am.mk, Zpz_sc00580.1.g00030.1.sm.mkhc, Zpz_sc00306.1.g00220.1.am.mk, Zpz_sc02131.1.g00130.1.sm.mkhc, Zpz_sc01457.1.g00090.1.sm.mkhc, Zpz_sc00361.1.g00240.1.sm.mkhc, Zpz_sc01390.1.g00040.1.sm.mk, Zpz_sc00883.1.g00010.1.sm.mkhc, Zpz_sc01725.1.g00100.1.am.mk, Zpz_sc01081.1.g00200.1.am.mk, Zpz_sc01862.1.g00110.1.sm.mk, Zpz_sc00254.1.g00320.1.am.mk, Zpz_sc00857.1.g00010.1.am.mk, Zpz_sc00311.1.g00060.1.am.mk, Zpz_sc02335.1.g00070.1.am.mk, Zpz_sc00645.1.g00150.1.am.mk, Zpz_sc01713.1.g00020.1.am.mkhc, Zpz_sc00364.1.g00150.1.sm.mk, Zpz_sc01231.1.g00050.1.sm.mk, Zpz_sc00026.1.g00290.1.sm.mkhc, Zpz_sc01701.1.g00110.1.sm.mk, Zpz_sc01080.1.g00020.1.sm.mk, Zpz_sc00818.1.g00120.1.sm.mkhc, Zpz_sc06603.1.g00010.1.am.mk,
Zpz_sc01794.1.g00080.1.sm.mkhc, Zpz_sc02625.1.g00050.1.sm.mkhc, Zpz_sc00261.1.g00540.1.sm.mkhc, Zpz_sc01034.1.g00010.1.sm.mkhc, Zpz_sc01054.1.g00100.1.am.mk, Zpz_sc00225.1.g00140.1.sm.mk, Zpz_sc00275.1.g00380.1.am.mkhc, Zpz_sc02716.1.g00080.1.sm.mk, Zpz_sc01879.1.g00040.1.sm.mkhc, Zpz_sc01339.1.g00070.1.am.mk, Zpz_sc00187.1.g00350.1.sm.mk, Zpz_sc06559.1.g00010.1.am.mk, Zpz_sc01818.1.g00060.1.sm.mk, Zpz_sc03617.1.g00020.1.am.mkhc, Zpz_sc04043.1.g00060.1.am.mk, Zpz_sc00103.1.g00500.1.am.mk, Zpz_sc00050.1.g00040.1.sm.mk, Zpz_sc00780.1.g00320.1.sm.mk, Zpz_sc01198.1.g00020.1.sm.mkhc, Zpz_sc00099.1.g00260.1.am.mk, Zpz_sc01080.1.g00010.1.sm.mkhc, Zpz_sc02416.1.g00140.1.sm.mk, Zpz_sc00232.1.g00520.1.sm.mkhc, Zpz_sc01156.1.g00100.1.sm.mkhc, Zpz_sc02808.1.g00020.1.sm.mkhc,
Zpz_sc02812.1.g00010.1.sm.mkhc, Zpz_sc00001.1.g01950.1.am.mk, Zpz_sc04501.1.g00040.1.am.mk, Zpz_sc00809.1.g00080.1.sm.mkhc, Zpz_sc01524.1.g00020.1.sm.mkhc, Zpz_sc00040.1.g00400.1.am.mk, Zpz_sc00768.1.g00010.1.am.mk, Zpz_sc00036.1.g00080.1.am.mk, Zpz_sc05514.1.g00010.1.am.mk, Zpz_sc00633.1.g00370.1.am.mk, Zpz_sc02166.1.g00010.1.sm.mk, Zpz_sc00310.1.g00320.1.es.mkhc, Zpz_sc01579.1.g00080.1.sm.mkhc, Zpz_sc01040.1.g00070.1.am.mk, Zpz_sc03891.1.g00040.1.am.mk, Zpz_sc00495.1.g00040.1.am.mk, Zpz_sc01118.1.g00030.1.am.mk, Zpz_sc02372.1.g00070.1.sm.mk, Zpz_sc01146.1.g00170.1.sm.mkhc, Zpz_sc04670.1.g00020.1.am.mk, Zpz_sc00581.1.g00160.1.am.mk, Zpz_sc00495.1.g00240.1.am.mk, Zpz_sc02041.1.g00120.1.sm.mk, Zpz_sc00237.1.g00130.1.sm.mkhc, Zpz_sc00598.1.g00160.1.am.mk,
Zpz_sc00524.1.g00090.1.sm.mkhc, Zpz_sc00197.1.g00040.1.am.mkhc, Zpz_sc03056.1.g00090.1.sm.mk, Zpz_sc02138.1.g00030.1.am.mkhc, Zpz_sc01384.1.g00130.1.sm.mk, Zpz_sc01694.1.g00140.1.am.mk, Zpz_sc00546.1.g00070.1.am.mk, Zpz_sc03231.1.g00050.1.sm.mk, Zpz_sc00161.1.g00240.1.am.mkhc, Zpz_sc00197.1.g00300.1.sm.mkhc, Zpz_sc04872.1.g00010.1.sm.mk, Zpz_sc00166.1.g00220.1.sm.mkhc, Zpz_sc00279.1.g00190.1.sm.mkhc, Zpz_sc01911.1.g00050.1.am.mk, Zpz_sc02466.1.g00010.1.am.mk, Zpz_sc00548.1.g00210.1.am.mk, Zpz_sc00103.1.g00200.1.sm.mk, Zpz_sc02014.1.g00010.1.sm.mk, Zpz_sc00012.1.g00820.1.am.mk, Zpz_sc00774.1.g00260.1.sm.mkhc, Zpz_sc00927.1.g00060.1.am.mk, Zpz_sc02402.1.g00040.1.sm.mkhc, Zpz_sc01314.1.g00010.1.am.mk, Zpz_sc04178.1.g00020.1.am.mk, Zpz_sc00423.1.g00280.1.sm.mk,
Zpz_sc01691.1.g00120.1.sm.mk, Zpz_sc00509.1.g00360.1.am.mk, Zpz_sc00179.1.g00100.1.am.mk, Zpz_sc00121.1.g00560.1.sm.mkhc, Zpz_sc02278.1.g00020.1.sm.mkhc, Zpz_sc02785.1.g00080.1.am.mk, Zpz_sc00188.1.g00030.1.am.mk, Zpz_sc02048.1.g00060.1.sm.mk, Zpz_sc00171.1.g00400.1.sm.mk, Zpz_sc00012.1.g00340.1.am.mk, Zpz_sc00653.1.g00110.1.am.mk, Zpz_sc00406.1.g00240.1.sm.mkhc, Zpz_sc00389.1.g00370.1.sm.mkhc, Zpz_sc04573.1.g00020.1.am.mk, Zpz_sc00717.1.g00300.1.sm.mk, Zpz_sc01412.1.g00030.1.am.mk, Zpz_sc01266.1.g00010.1.am.mk, Zpz_sc04251.1.g00010.1.sm.mk, Zpz_sc00148.1.g00360.1.sm.mk, Zpz_sc00774.1.g00300.1.am.mk, Zpz_sc00528.1.g00190.1.sm.mk, Zpz_sc01218.1.g00100.1.am.mk, Zpz_sc00192.1.g00010.1.am.mk, Zpz_sc00887.1.g00050.1.sm.mkhc, Zpz_sc01484.1.g00070.1.sm.mkhc,
Zpz_sc00091.1.g00380.1.am.mk, Zpz_sc00999.1.g00190.1.sm.mk, Zpz_sc00773.1.g00100.1.sm.mkhc, Zpz_sc04364.1.g00010.1.am.mk, Zpz_sc00138.1.g00220.1.am.mk, Zpz_sc00957.1.g00340.1.am.mk, Zpz_sc03080.1.g00040.1.am.mkhc, Zpz_sc03660.1.g00050.1.sm.mk, Zpz_sc00230.1.g00040.1.am.mk, Zpz_sc00514.1.g00190.1.am.mk, Zpz_sc00370.1.g00170.1.sm.mk, Zpz_sc00056.1.g00160.1.sm.mkhc, Zpz_sc00907.1.g00110.1.sm.mkhc, Zpz_sc00647.1.g00090.1.am.mk, Zpz_sc00475.1.g00030.1.sm.mk, Zpz_sc01357.1.g00020.1.am.mkhc, Zpz_sc01883.1.g00010.1.am.mk, Zpz_sc00169.1.g00350.1.am.mk, Zpz_sc01479.1.g00120.1.sm.mkhc, Zpz_sc01439.1.g00100.1.sm.mk, Zpz_sc00124.1.g00290.1.sm.mkhc, Zpz_sc00036.1.g00630.1.sm.mk, Zpz_sc04732.1.g00020.1.am.mk, Zpz_sc01008.1.g00290.1.am.mk, Zpz_sc00560.1.g00140.1.am.mk,
Zpz_sc00226.1.g00160.1.sm.mkhc, Zpz_sc00407.1.g00260.1.am.mk, Zpz_sc00018.1.g00640.1.am.mkhc, Zpz_sc01291.1.g00160.1.am.mkhc, Zpz_sc03334.1.g00010.1.sm.mkhc, Zpz_sc00713.1.g00150.1.am.mk, Zpz_sc00527.1.g00100.1.am.mkhc, Zpz_sc00117.1.g00560.1.sm.mkhc, Zpz_sc06082.1.g00020.1.am.mk, Zpz_sc00082.1.g00150.1.am.mk, Zpz_sc00812.1.g00110.1.sm.mk, Zpz_sc01611.1.g00160.1.sm.mk, Zpz_sc00802.1.g00040.1.am.mk, Zpz_sc00854.1.g00290.1.sm.mk, Zpz_sc00548.1.g00020.1.am.mk, Zpz_sc11063.1.g00010.1.sm.mk, Zpz_sc00911.1.g00160.1.sm.mk, Zpz_sc00150.1.g00230.1.am.mk, Zpz_sc01351.1.g00030.1.am.mk, Zpz_sc02210.1.g00030.1.sm.mkhc, Zpz_sc00005.1.g00180.1.am.mk, Zpz_sc00016.1.g01400.1.am.mk, Zpz_sc00095.1.g00130.1.sm.mkhc, Zpz_sc05588.1.g00020.1.sm.mk, Zpz_sc01170.1.g00120.1.sm.mkhc,
Zpz_sc00155.1.g00280.1.sm.mkhc, Zpz_sc01256.1.g00090.1.sm.mkhc, Zpz_sc00355.1.g00340.1.am.mkhc, Zpz_sc01374.1.g00050.1.sm.mk, Zpz_sc00452.1.g00180.1.sm.mkhc, Zpz_sc00767.1.g00050.1.sm.mkhc, Zpz_sc00001.1.g00240.1.am.mkhc, Zpz_sc03000.1.g00010.1.am.mk, Zpz_sc00924.1.g00090.1.sm.mkhc, Zpz_sc00064.1.g00380.1.am.mk, Zpz_sc00187.1.g00490.1.sm.mkhc, Zpz_sc00350.1.g00060.1.am.mk, Zpz_sc01376.1.g00050.1.sm.mkhc, Zpz_sc02061.1.g00020.1.am.mkhc, Zpz_sc00439.1.g00030.1.am.mk, Zpz_sc00676.1.g00030.1.sm.mk, Zpz_sc01568.1.g00140.1.sm.mkhc, Zpz_sc00344.1.g00220.1.sm.mkhc, Zpz_sc00004.1.g01720.1.am.mk, Zpz_sc02144.1.g00130.1.sm.mkhc, Zpz_sc01341.1.g00090.1.sm.mk, Zpz_sc01699.1.g00190.1.am.mk, Zpz_sc01930.1.g00160.1.am.mk, Zpz_sc00306.1.g00230.1.am.mkhc, Zpz_sc00164.1.g00430.1.am.mk,
Zpz_sc09187.1.g00010.1.am.mk, Zpz_sc00804.1.g00260.1.sm.mk, Zpz_sc02741.1.g00020.1.sm.mk, Zpz_sc01605.1.g00060.1.sm.mkhc, Zpz_sc00316.1.g00380.1.sm.mk, Zpz_sc02342.1.g00010.1.sm.mkhc, Zpz_sc01002.1.g00090.1.sm.mkhc, Zpz_sc03554.1.g00010.1.sm.mkhc, Zpz_sc01792.1.g00010.1.am.mk, Zpz_sc01196.1.g00250.1.am.mk, Zpz_sc00589.1.g00100.1.am.mkhc, Zpz_sc00033.1.g00180.1.am.mk, Zpz_sc00341.1.g00360.1.sm.mkhc, Zpz_sc02302.1.g00040.1.am.mk, Zpz_sc00149.1.g00140.1.am.mk, Zpz_sc00192.1.g00300.1.sm.mkhc, Zpz_sc00418.1.g00220.1.sm.mkhc, Zpz_sc03871.1.g00010.1.am.mk, Zpz_sc03412.1.g00010.1.am.mk, Zpz_sc02121.1.g00060.1.am.mk, Zpz_sc00385.1.g00030.1.sm.mkhc, Zpz_sc02056.1.g00100.1.am.mk, Zpz_sc00046.1.g00290.1.am.mk, Zpz_sc00181.1.g00540.1.sm.mk, Zpz_sc00006.1.g00520.1.es.mkhc,
Zpz_sc00074.1.g00650.1.am.mk, Zpz_sc01900.1.g00200.1.sm.mk, Zpz_sc00072.1.g00080.1.sm.mkhc, Zpz_sc01417.1.g00070.1.sm.mkhc, Zpz_sc00499.1.g00050.1.am.mk, Zpz_sc00041.1.g00090.1.sm.mk, Zpz_sc00040.1.g00540.1.sm.mk, Zpz_sc00125.1.g00360.1.sm.mk, Zpz_sc01323.1.g00160.1.am.mk, Zpz_sc00046.1.g00070.1.sm.mkhc, Zpz_sc00177.1.g00120.1.sm.mkhc, Zpz_sc00833.1.g00140.1.sm.mk, Zpz_sc01292.1.g00180.1.sm.mkhc, Zpz_sc04178.1.g00030.1.am.mk, Zpz_sc00001.1.g02750.1.sm.mk, Zpz_sc00316.1.g00060.1.am.mk, Zpz_sc01726.1.g00040.1.am.mk, Zpz_sc01750.1.g00020.1.sm.mk, Zpz_sc00315.1.g00330.1.sm.mkhc, Zpz_sc04200.1.g00050.1.am.mk, Zpz_sc03262.1.g00030.1.sm.mkhc, Zpz_sc00429.1.g00330.1.sm.mkhc, Zpz_sc03345.1.g00020.1.sm.mkhc, Zpz_sc01723.1.g00150.1.sm.mkhc, Zpz_sc03801.1.g00020.1.am.mk,
Zpz_sc01357.1.g00080.1.sm.mk, Zpz_sc00001.1.g02370.1.am.mk, Zpz_sc00947.1.g00230.1.sm.mkhc, Zpz_sc00604.1.g00110.1.am.mk, Zpz_sc01280.1.g00090.1.sm.mkhc, Zpz_sc00699.1.g00220.1.sm.mkhc, Zpz_sc00107.1.g00520.1.am.mk, Zpz_sc02037.1.g00090.1.sm.mk, Zpz_sc00219.1.g00070.1.am.mk, Zpz_sc01727.1.g00140.1.am.mk, Zpz_sc00501.1.g00180.1.am.mk, Zpz_sc01452.1.g00010.1.am.mk, Zpz_sc00034.1.g00850.1.am.mkhc, Zpz_sc01335.1.g00110.1.am.mk, Zpz_sc03246.1.g00070.1.am.mk, Zpz_sc02371.1.g00060.1.sm.mk, Zpz_sc00558.1.g00190.1.am.mk, Zpz_sc00314.1.g00360.1.sm.mkhc, Zpz_sc06046.1.g00030.1.am.mk, Zpz_sc00371.1.g00130.1.sm.mkhc, Zpz_sc02491.1.g00090.1.sm.mk, Zpz_sc00569.1.g00200.1.sm.mkhc, Zpz_sc02679.1.g00070.1.sm.mkhc, Zpz_sc04371.1.g00020.1.sm.mkhc, Zpz_sc01950.1.g00030.1.am.mk,
Zpz_sc00772.1.g00270.1.am.mkhc, Zpz_sc00578.1.g00020.1.sm.mk, Zpz_sc04059.1.g00090.1.am.mk, Zpz_sc01633.1.g00050.1.am.mk, Zpz_sc00015.1.g00050.1.sm.mkhc, Zpz_sc01270.1.g00030.1.sm.mkhc, Zpz_sc02429.1.g00060.1.sm.mk, Zpz_sc00702.1.g00060.1.am.mk, Zpz_sc02093.1.g00080.1.sm.mkhc, Zpz_sc01221.1.g00230.1.sm.mkhc, Zpz_sc03700.1.g00010.1.sm.mkhc, Zpz_sc01279.1.g00130.1.sm.mk, Zpz_sc00094.1.g00190.1.am.mk, Zpz_sc00892.1.g00030.1.am.mk, Zpz_sc01060.1.g00050.1.sm.mk, Zpz_sc00346.1.g00090.1.sm.mkhc, Zpz_sc01021.1.g00100.1.sm.mkhc, Zpz_sc01525.1.g00030.1.am.mkhc, Zpz_sc02524.1.g00100.1.sm.mkhc, Zpz_sc00007.1.g01450.1.sm.mkhc, Zpz_sc01186.1.g00130.1.am.mk, Zpz_sc00779.1.g00090.1.am.mkhc, Zpz_sc00241.1.g00160.1.sm.mkhc, Zpz_sc00923.1.g00200.1.am.mk, Zpz_sc00665.1.g00310.1.sm.mk,
Zpz_sc00712.1.g00040.1.am.mk, Zpz_sc00088.1.g00400.1.sm.mk, Zpz_sc00640.1.g00070.1.am.mkhc, Zpz_sc03454.1.g00060.1.sm.mk, Zpz_sc00715.1.g00010.1.sm.mk, Zpz_sc00412.1.g00370.1.sm.mkhc, Zpz_sc00372.1.g00210.1.sm.mkhc, Zpz_sc01845.1.g00050.1.am.mk, Zpz_sc00878.1.g00030.1.sm.mkhc, Zpz_sc00761.1.g00160.1.sm.mkhc, Zpz_sc00582.1.g00070.1.sm.mk, Zpz_sc00664.1.g00030.1.am.mk, Zpz_sc00846.1.g00080.1.am.mk, Zpz_sc00155.1.g00220.1.am.mk, Zpz_sc01676.1.g00010.1.sm.mkhc, Zpz_sc00223.1.g00480.1.am.mk, Zpz_sc01096.1.g00120.1.sm.mkhc, Zpz_sc00026.1.g00250.1.sm.mk, Zpz_sc01016.1.g00050.1.sm.mkhc, Zpz_sc00444.1.g00100.1.sm.mk, Zpz_sc00076.1.g00230.1.am.mk, Zpz_sc00395.1.g00180.1.sm.mk, Zpz_sc00018.1.g00850.1.sm.mkhc, Zpz_sc02882.1.g00090.1.am.mk, Zpz_sc01476.1.g00090.1.am.mk
